A KEGG organism pathway
Organism: Microbacterium pratiae 2P06AB
Derived from the reference map by orthology, which does not show that the pathway is active here.
Only part of this genome's gene assignments is listed here.

[Reactions]
* (2S,4S)-4-Hydroxy-2,3,4,5-tetrahydrodipicolinate => 2,3,4,5-Tetrahydrodipicolinate. 2,3,4,5-Tetrahydrodipicolinate + NAD+ + H2O <=> (2S,4S)-4-Hydroxy-2,3,4,5-tetrahydrodipicolinate + NADH + H+ (R04198, EC 1.17.1.8). Catalysed by 4-hydroxy-tetrahydrodipicolinate reductase: dapB (AA0Y20_07960).
* (2S,4S)-4-Hydroxy-2,3,4,5-tetrahydrodipicolinate => 2,3,4,5-Tetrahydrodipicolinate. 2,3,4,5-Tetrahydrodipicolinate + NADP+ + H2O <=> (2S,4S)-4-Hydroxy-2,3,4,5-tetrahydrodipicolinate + NADPH + H+ (R04199, EC 1.17.1.8). Catalysed by 4-hydroxy-tetrahydrodipicolinate reductase: dapB.

This pathway is Monobactam biosynthesis - Microbacterium pratiae 2P06AB.
KEGG pathway mpra00261
Class: Metabolism > Biosynthesis of other secondary metabolites
